Organism: Chenopodium quinoa
Source: MapMan bin assignment (MapMan store resource 546)

Genes assigned to this bin (2):
- aur62024802-ra
- aur62032418-ra

MapMan bin: Protein translocation > chloroplast > thylakoid membrane SRP insertion system > stromal sorting factor (STIC2)
Identifier: 23.1.7.2
Parent bin: Protein translocation > chloroplast > thylakoid membrane SRP insertion system
